A KEGG organism pathway
Organism: Methylomonas paludis (Prokaryotes > Bacteria > other Gammaproteobacteria > Methylomonas)
Derived from the reference map by orthology, which does not show that the pathway is active here.

Reaction sequence 1:
(1) L-Glutamate => L-Glutamyl-tRNA(Glu). tRNA(Glu) + L-Glutamate + ATP <=> L-Glutamyl-tRNA(Glu) + Diphosphate + AMP (R05578, EC 6.1.1.17). Catalysed by glutamyl-tRNA synthetase: gltX (KEF85_14505).
(2) L-Glutamyl-tRNA(Glu) => (S)-4-Amino-5-oxopentanoate. L-Glutamyl-tRNA(Glu) + NADPH + H+ <=> (S)-4-Amino-5-oxopentanoate + tRNA(Glu) + NADP+ (R04109, EC 1.2.1.70). Catalysed by glutamyl-tRNA reductase: KEF85_13290.
(3) (S)-4-Amino-5-oxopentanoate => 5-Aminolevulinate. 5-Aminolevulinate <=> (S)-4-Amino-5-oxopentanoate (R02272, EC 5.4.3.8). Catalysed by glutamate-1-semialdehyde 2,1-aminomutase: hemL (KEF85_16170).
(4) 5-Aminolevulinate => Porphobilinogen. 2 5-Aminolevulinate <=> Porphobilinogen + 2 H2O (R00036, EC 4.2.1.24). Catalysed by porphobilinogen synthase: hemB (KEF85_15320).
(5) Porphobilinogen => Hydroxymethylbilane. 4 Porphobilinogen + H2O <=> Hydroxymethylbilane + 4 Ammonia (R00084, EC 2.5.1.61). Catalysed by hydroxymethylbilane synthase: hemC (KEF85_00325).
(6) Hydroxymethylbilane => Uroporphyrinogen III. Hydroxymethylbilane <=> Uroporphyrinogen III + H2O (R03165, EC 4.2.1.75). Catalysed by uroporphyrinogen III methyltransferase / synthase: KEF85_00335.
(7) Uroporphyrinogen III => Coproporphyrinogen III. Uroporphyrinogen III <=> Coproporphyrinogen III + 4 CO2 (R03197, EC 4.1.1.37). Catalysed by uroporphyrinogen decarboxylase: hemE (KEF85_00105).
(8) Coproporphyrinogen III => Protoporphyrinogen IX. Coproporphyrinogen III + 2 S-Adenosyl-L-methionine <=> Protoporphyrinogen IX + 2 CO2 + 2 L-Methionine + 2 5'-Deoxyadenosine (R06895, EC 1.3.98.3). Catalysed by oxygen-independent coproporphyrinogen III oxidase: hemN (KEF85_08550).
(9) Protoporphyrinogen IX => Protoporphyrin. Protoporphyrinogen IX + 3 Acceptor <=> Protoporphyrin + 3 Reduced acceptor (R12605, EC 1.3.99.-). Catalysed by protoporphyrinogen IX oxidase: hemJ (KEF85_03300).
(10) Protoporphyrin => Heme. Protoporphyrin + Fe2+ <=> Heme + 2 H+ (R00310, EC 4.98.1.1). Catalysed by protoporphyrin/coproporphyrin ferrochelatase: hemH (KEF85_12920).

Reaction sequence 2:
(1) L-Glutamyl-tRNA(Glu) => (S)-4-Amino-5-oxopentanoate. Reaction R04109 (KEF85_13290), as in step 2 of reaction sequence 1.
(2) (S)-4-Amino-5-oxopentanoate => 5-Aminolevulinate. Reaction R02272 (hemL), as in step 3 of reaction sequence 1.
(3) 5-Aminolevulinate => Porphobilinogen. Reaction R00036 (hemB), as in step 4 of reaction sequence 1.
(4) Porphobilinogen => Hydroxymethylbilane. Reaction R00084 (hemC), as in step 5 of reaction sequence 1.
(5) Hydroxymethylbilane => Uroporphyrinogen III. Reaction R03165 (KEF85_00335), as in step 6 of reaction sequence 1.
(6) Uroporphyrinogen III => Precorrin 2. 2 S-Adenosyl-L-methionine + Uroporphyrinogen III <=> 2 S-Adenosyl-L-homocysteine + Precorrin 2 (R03194, EC 2.1.1.107). Catalysed by uroporphyrin-III C-methyltransferase / precorrin-2 dehydrogenase / sirohydrochlorin ferrochelatase: cobA (KEF85_04330); uroporphyrinogen III methyltransferase / synthase: KEF85_00335.
(7) Precorrin 2 => Sirohydrochlorin. Precorrin 2 + NAD+ <=> Sirohydrochlorin + NADH + H+ (R03947, EC 1.3.1.76). Catalysed by uroporphyrin-III C-methyltransferase / precorrin-2 dehydrogenase / sirohydrochlorin ferrochelatase: cobA.
(8) Sirohydrochlorin => Siroheme. Siroheme + 2 H+ <=> Fe2+ + Sirohydrochlorin (R02864, EC 4.99.1.4). Catalysed by uroporphyrin-III C-methyltransferase / precorrin-2 dehydrogenase / sirohydrochlorin ferrochelatase: cobA.

Further reactions:
  Cob(II)yrinate a,c diamide => Adenosyl cobyrinate a,c diamide. 2 ATP + 2 Cob(II)yrinate a,c diamide + [Reduced NADPH---hemoprotein reductase] <=> 2 Triphosphate + 2 Adenosyl cobyrinate a,c diamide + [Oxidized NADPH---hemoprotein reductase] (R12184, EC 2.5.1.17). Catalysed by cob(I)alamin adenosyltransferase: cobO (KEF85_04145).
  Adenosyl cobyrinate a,c diamide => Adenosyl cobyrinate hexaamide. Adenosyl cobyrinate a,c diamide + 4 L-Glutamine + 4 ATP + 4 H2O <=> Adenosyl cobyrinate hexaamide + 4 L-Glutamate + 4 Orthophosphate + 4 ADP (R05225, EC 6.3.5.10). Catalysed by adenosylcobyric acid synthase: KEF85_16030.
  Coproporphyrin III => Fe-coproporphyrin III. Fe-coproporphyrin III + 2 H+ <=> Coproporphyrin III + Fe2+ (R11329, EC 4.99.1.9). Catalysed by protoporphyrin/coproporphyrin ferrochelatase: hemH.
  Siroheme => 12,18-Didecarboxysiroheme. Siroheme <=> 12,18-Didecarboxysiroheme + 2 CO2 (R12000, EC 4.1.1.111). Catalysed by siroheme decarboxylase: KEF85_04280, KEF85_04285, KEF85_04290, KEF85_04295.
  Cob(I)yrinate a,c diamide => Adenosyl cobyrinate a,c diamide. Cob(I)yrinate a,c diamide + ATP <=> Adenosyl cobyrinate a,c diamide + Triphosphate (R05220, EC 2.5.1.17). Catalysed by cob(I)alamin adenosyltransferase: cobO.
  Uroporphyrinogen I => Coproporphyrinogen I. Uroporphyrinogen I <=> Coproporphyrinogen I + 4 CO2 (R04972, EC 4.1.1.37). Catalysed by uroporphyrinogen decarboxylase: hemE.
  Fe2+ => Fe3+. Oxygen + 4 Fe2+ + 4 H+ <=> 4 Fe3+ + 2 H2O (R00078, EC 1.16.3.1). Catalysed by bacterioferritin: KEF85_10240, bfr (KEF85_13840), bfr (KEF85_13845).
  Heme => Heme O. Heme + H2O + trans,trans-Farnesyl diphosphate <=> Heme O + Diphosphate (R07411, EC 2.5.1.141). Catalysed by heme o synthase: KEF85_15135.
  Heme O => Heme A. Heme O + H2O + 2 Acceptor <=> Heme A + 2 Reduced acceptor (R07412, EC 1.17.99.9). Catalysed by heme a synthase: KEF85_13765.
  Heme => Biliverdin-IX-delta + Fe2+. Heme + 3 Reduced acceptor + 3 Oxygen <=> Biliverdin-IX-delta + CO + Fe2+ + 3 Acceptor + 3 H2O (R11816, EC 1.14.99.58). Catalysed by heme oxygenase (biliverdin-IX-beta and delta-forming): KEF85_10170.
  Heme => Biliverdin-IX-beta + Fe2+. Heme + 3 Reduced acceptor + 3 Oxygen <=> Biliverdin-IX-beta + CO + Fe2+ + 3 Acceptor + 3 H2O (R11817, EC 1.14.99.58). Catalysed by heme oxygenase (biliverdin-IX-beta and delta-forming): KEF85_10170.
  Dihydro-heme d1 => Heme d1. Dihydro-heme d1 + Acceptor <=> Heme d1 + Reduced acceptor (R12698). Catalysed by dihydro-heme d1 dehydrogenase: KEF85_04315.
  Cob(I)alamin => Cobamide coenzyme. ATP + Cob(I)alamin <=> Triphosphate + Cobamide coenzyme (R01492, EC 2.5.1.17). Catalysed by cob(I)alamin adenosyltransferase: cobO.
  Cobinamide => Adenosyl cobinamide. ATP + Cobinamide <=> Triphosphate + Adenosyl cobinamide (R07268, EC 2.5.1.17). Catalysed by cob(I)alamin adenosyltransferase: cobO.

Name of this pathway: Porphyrin metabolism - Methylomonas paludis
KEGG pathway mpad00860
Class: Metabolism > Metabolism of cofactors and vitamins

Modules complete in this genome:
  Heme biosynthesis, plants and bacteria, glutamate => heme (M00121)
  Siroheme biosynthesis, glutamyl-tRNA => siroheme (M00846)
